Glutathione Metabolism II (SMP0122133, PW123441)

Organism: Pseudomonas aeruginosa
Category: Metabolic

Reactions:
1. L-Glutamic acid [Periplasmic Space] + Adenosine triphosphate [Cytosol] + Water [Cytosol] => Adenosine diphosphate [Cytosol] + Phosphate [Cytosol] + Hydrogen Ion [Cytosol] + L-Glutamic acid [Cytosol]; catalysed by glutamate / aspartate ABC transporter (metN1) in Inner Membrane
2. Transport: Sodium [Periplasmic Space] + L-Glutamic acid [Periplasmic Space] => Sodium [Cytosol] + L-Glutamic acid [Cytosol]
3. Transport: Hydrogen Ion [Periplasmic Space] + L-Glutamic acid [Periplasmic Space] => Hydrogen Ion [Cytosol] + L-Glutamic acid [Cytosol]; transporter: C4-dicarboxylate transport protein 1 (dctA1)
4. L-Glutamic acid + L-Cysteine + Adenosine triphosphate => Adenosine diphosphate + γ-Glutamylcysteine + Hydrogen Ion + Phosphate; catalysed by Glutamate--cysteine ligase (gshA); EC 6.3.2.2
5. γ-Glutamylcysteine + Glycine + Adenosine triphosphate => Adenosine diphosphate + Hydrogen Ion + Phosphate + Glutathione; catalysed by glutathione synthetase; EC 6.3.2.3
6. 2,2-Dichloroacetaldehyde + Glutathione => S-(Formylmethyl)glutathione; catalysed by Glutathione S-transferase
7. 1-Nitronaphthalene-7,8-oxide + Glutathione => 1-Nitro-7-hydroxy-8-glutathionyl-7,8-dihydronaphthalene; catalysed by Glutathione S-transferase
8. 1-Nitronaphthalene-7,8-oxide + Glutathione => 1-Nitro-7-glutathionyl-8-hydroxy-7,8-dihydronaphthalene; catalysed by Glutathione S-transferase
9. 1-Nitronaphthalene-5,6-oxide + Glutathione => 1-Nitro-5-hydroxy-6-glutathionyl-5,6-dihydronaphthalene; catalysed by Glutathione S-transferase
10. 1-Nitronaphthalene-5,6-oxide + Glutathione => 1-Nitro-5-glutathionyl-6-hydroxy-5,6-dihydronaphthalene; catalysed by Glutathione S-transferase
11. an oxidized glutaredoxin + 2 Glutathione => a reduced glutaredoxin + Oxidized glutathione; spontaneous
12. Hydrogen Ion + Oxidized glutathione + NADPH => NADP + 2 Glutathione; catalysed by glutathione reductase (sthA); EC 1.8.1.7
13. Transport: Hydrogen Ion [Periplasmic Space] + Glycine [Periplasmic Space] => Glycine [Cytosol] + Hydrogen Ion [Cytosol]

Proteins:
Methionine import ATP-binding protein MetN 1 (metN1, Q02ME3); C4-dicarboxylate transport protein 1 (dctA1, Q02UV9); Glutamate--cysteine ligase (gshA, Q02EG1); Soluble pyridine nucleotide transhydrogenase (sthA, A6V3A6); an oxidized glutaredoxin

Metabolites:
1-Nitro-5-glutathionyl-6-hydroxy-5,6-dihydronaphthalene; 1-Nitro-5-hydroxy-6-glutathionyl-5,6-dihydronaphthalene; 1-Nitro-7-glutathionyl-8-hydroxy-7,8-dihydronaphthalene; 1-Nitro-7-hydroxy-8-glutathionyl-7,8-dihydronaphthalene; 1-Nitronaphthalene-5,6-oxide; 1-Nitronaphthalene-7,8-oxide; 2,2-Dichloroacetaldehyde; Adenosine diphosphate; Adenosine triphosphate; Glutathione; Glycine; Hydrogen Ion; L-Cysteine; L-Glutamic acid; NADP; NADPH; Oxidized glutathione; Phosphate; S-(Formylmethyl)glutathione; Sodium; Water; a reduced glutaredoxin; γ-Glutamylcysteine

Summary:
The biosynthesis of glutathione starts with the introduction of L-glutamic acid through either a glutamate:sodium symporter, glutamate / aspartate : H+ symporter GltP or a glutamate / aspartate ABC transporter. Once in the cytoplasm, L-glutamice acid reacts with L-cysteine through an ATP glutamate-cysteine ligase resulting in gamma-glutamylcysteine. This compound reacts which Glycine through an ATP driven glutathione synthetase thus catabolizing Glutathione. This compound is metabolized through a spontaneous reaction with an oxidized glutaredoxin resulting in a reduced glutaredoxin and an oxidized glutathione. This compound is reduced by a NADPH glutathione reductase resulting in a glutathione. Glutathione can then be degraded into various different glutathione containg compounds by reacting with a napthalene through a glutathione S-transferase